One subsystem of AGORA2 Lachnospiraceae nov ERR2221369, a genome-scale metabolic model of Lachnospiraceae nov ERR2221369, version 2.01: 38 reactions and 23 genes.
Reactions are grouped by the subsystem they have in other AGORA2 strains.

1. Adenylate Kinase, EC 2.7.4.3
   AMP + ATP ⇌ 2 ADP  (cytoplasm)
   Genes: ERR2221369.contigs.RAST.CDS.545

2. ADPribose Diphosphatase, EC 3.6.1.13
   ADPribose + H2O → AMP + 2 H+ + alpha-D-Ribose 5-phosphate  (cytoplasm)
   Genes: ERR2221369.contigs.RAST.CDS.1536

3. Adenylosuccinate Synthase, EC 6.3.4.4
   L-aspartate + GTP + IMP → N6-(1,2-Dicarboxyethyl)-AMP + GDP + 2 H+ + phosphate  (cytoplasm)
   Genes: ERR2221369.contigs.RAST.CDS.2475

4. 3, 5-Bisphosphate Nucleotidase, EC 3.1.3.7, 3.1.3.97
   H2O + adenosine 3,5-bismonophosphate(4-) → AMP + phosphate  (cytoplasm)

5. ATPcytidine 5-Phosphotransferase, EC 2.7.1.213, 2.7.1.48
   ATP + Cytidine → ADP + CMP + H+  (cytoplasm)
   Genes: ERR2221369.contigs.RAST.CDS.2996

6. cytidine kinase (GTP), EC 2.7.1.213, 2.7.1.48
   Cytidine + GTP → CMP + GDP + H+  (cytoplasm)
   Genes: ERR2221369.contigs.RAST.CDS.2996

7. ITPcytidine 5-phosphotransferase, EC 2.7.4.14
   Cytidine + ITP(3-) → CMP + H+ + IDP(3-)  (cytoplasm)
   Genes: ERR2221369.contigs.RAST.CDS.2686 or ERR2221369.contigs.RAST.CDS.2808 or ERR2221369.contigs.RAST.CDS.2143 or ERR2221369.contigs.RAST.CDS.1233 or ERR2221369.contigs.RAST.CDS.2606

8. Cytidylate Kinase (CMP), EC 2.7.4.14, 2.7.4.25
   ATP + CMP ⇌ ADP + CDP  (cytoplasm)
   Genes: ERR2221369.contigs.RAST.CDS.2143 or ERR2221369.contigs.RAST.CDS.2686 or ERR2221369.contigs.RAST.CDS.2808 or ERR2221369.contigs.RAST.CDS.2606 or ERR2221369.contigs.RAST.CDS.1233

9. Cytidylate Kinase (dCMP), EC 2.7.4.13, 2.7.4.14, 2.7.4.25
   ATP + dCMP ⇌ ADP + dCDP  (cytoplasm)
   Genes: ERR2221369.contigs.RAST.CDS.2606 or ERR2221369.contigs.RAST.CDS.1233 or ERR2221369.contigs.RAST.CDS.2143 or ERR2221369.contigs.RAST.CDS.2808 or ERR2221369.contigs.RAST.CDS.2686

10. Deoxyguanylate Kinase (dGMP:ATP), EC 2.7.4.12, 2.7.4.13, 2.7.4.8
   ATP + dGMP ⇌ ADP + dGDP  (cytoplasm)
   Genes: ERR2221369.contigs.RAST.CDS.364 or ERR2221369.contigs.RAST.CDS.428

11. Deoxyuridine Phosphorylase, EC 2.4.2.1, 2.4.2.2, 2.4.2.3, 2.4.2.4
   Deoxyuridine + phosphate ⇌ 2-Deoxy-D-ribose 1-phosphate + uracil  (cytoplasm)
   Genes: ERR2221369.contigs.RAST.CDS.2635

12. IMP Dehydrogenase, EC 1.1.1.205
   H2O + IMP + NAD+ → H+ + NADH + Xanthosine 5-phosphate  (cytoplasm)
   Genes: ERR2221369.contigs.RAST.CDS.2908 or ERR2221369.contigs.RAST.CDS.1247 or ERR2221369.contigs.RAST.CDS.1447

13. GMP Synthase, EC 6.3.5.2
   ATP + L-glutamine + H2O + Xanthosine 5-phosphate → AMP + L-glutamate + GMP + 2 H+ + Diphosphate  (cytoplasm)
   Genes: ERR2221369.contigs.RAST.CDS.1374 or ERR2221369.contigs.RAST.CDS.219

14. Guanylate Kinase (GMP:ATP), EC 2.7.4.8
   ATP + GMP ⇌ ADP + GDP  (cytoplasm)
   Genes: ERR2221369.contigs.RAST.CDS.364 or ERR2221369.contigs.RAST.CDS.428

15. guanylate kinase (GMPdATP), EC 2.7.4.8
   dATP + GMP ⇌ dADP + GDP  (cytoplasm)
   Genes: ERR2221369.contigs.RAST.CDS.428 or ERR2221369.contigs.RAST.CDS.364

16. ATP:AMP Phosphotransferase Ec:2.7.4.11
   ATP + dAMP(2-) ⇌ ADP + dADP  (cytoplasm)
   Genes: ERR2221369.contigs.RAST.CDS.545

17. 5-Nucleotidase (GMP), EC 3.1.3.5
   GMP + H2O → Guanosine + phosphate  (cytoplasm)
   Genes: ERR2221369.contigs.RAST.CDS.1093

18. 5-Nucleotidase (XMP), EC 3.1.3.5
   H2O + Xanthosine 5-phosphate → phosphate + xanthosine  (cytoplasm)
   Genes: ERR2221369.contigs.RAST.CDS.1093

19. Purine-Nucleoside Phosphorylase (Xanthosine), EC 2.4.2.-, 2.4.2.1
   phosphate + xanthosine ⇌ alpha-D-Ribose 1-phosphate + Xanthine  (cytoplasm)
   Genes: ERR2221369.contigs.RAST.CDS.2635

20. Purine-Nucleoside Phosphorylase (Adenosine), EC 2.4.2.1
   Adenosine + phosphate ⇌ Adenine + alpha-D-Ribose 1-phosphate  (cytoplasm)
   Genes: ERR2221369.contigs.RAST.CDS.2635

21. adenine deaminase, EC 3.5.4.2
   Adenine + H2O + H+ → Hypoxanthine + Ammonium  (cytoplasm)
   Genes: ERR2221369.contigs.RAST.CDS.696

22. Nucleoside-Diphosphate Kinase (ATP:GDP), EC 2.7.4.6
   ATP + GDP ⇌ ADP + GTP  (cytoplasm)

23. Nucleoside-Diphosphate Kinase (ATP:UDP), EC 2.7.4.6
   ATP + UDP ⇌ ADP + UTP  (cytoplasm)

24. CTP Synthase (NH3), EC 6.3.4.2
   ATP + Ammonium + UTP → ADP + CTP + 2 H+ + phosphate  (cytoplasm)
   Genes: ERR2221369.contigs.RAST.CDS.904

25. ribonucleoside-triphosphate reductase (CTP), EC 1.17.4.2
   CTP + Reduced thioredoxin → dCTP + H2O + Oxidized thioredoxin  (cytoplasm)
   Genes: ERR2221369.contigs.RAST.CDS.2985

26. UTPcytidine 5-phosphotransferase, EC 2.7.1.48
   Cytidine + UTP → CMP + H+ + UDP  (cytoplasm)
   Genes: ERR2221369.contigs.RAST.CDS.2996

27. ribonucleoside-triphosphate reductase (UTP), EC 1.17.4.2
   Reduced thioredoxin + UTP → dUTP + H2O + Oxidized thioredoxin  (cytoplasm)
   Genes: ERR2221369.contigs.RAST.CDS.2985

28. 5-Nucleotidase (dAMP), EC 3.1.3.5, 3.1.3.89
   dAMP(2-) + H2O → 2-deoxyadenosine + phosphate  (cytoplasm)
   Genes: ERR2221369.contigs.RAST.CDS.1093

29. 5-Nucleotidase (AMP), EC 3.1.3.5
   AMP + H2O → Adenosine + phosphate  (cytoplasm)
   Genes: ERR2221369.contigs.RAST.CDS.1093

30. 5-Nucleotidase (dGMP), EC 3.1.3.5, 3.1.3.89
   dGMP + H2O → Deoxyguanosine + phosphate  (cytoplasm)
   Genes: ERR2221369.contigs.RAST.CDS.1093

31. ribonucleoside-triphosphate reductase (ATP), EC 1.17.4.2
   ATP + Reduced thioredoxin → dATP + H2O + Oxidized thioredoxin  (cytoplasm)
   Genes: ERR2221369.contigs.RAST.CDS.2985

32. ribonucleoside-triphosphate reductase (GTP), EC 1.17.4.2
   GTP + Reduced thioredoxin → dGTP + H2O + Oxidized thioredoxin  (cytoplasm)
   Genes: ERR2221369.contigs.RAST.CDS.2985

33. Nucleoside triphosphate tripolyhydrolase, EC 3.1.5.1
   dGTP + H2O → Deoxyguanosine + triphosphate(5-)  (cytoplasm)
   Genes: ERR2221369.contigs.RAST.CDS.3001

34. adenylate kinase (Inorganic triphosphate), EC 2.7.4.3
   AMP + triphosphate(5-) ⇌ ADP + Diphosphate  (cytoplasm)
   Genes: ERR2221369.contigs.RAST.CDS.545

35. Thymidylate Synthase, EC 2.1.1.45
   dUMP + 5,10-Methylenetetrahydrofolate → 7,8-Dihydrofolate + dTMP  (cytoplasm)
   Genes: ERR2221369.contigs.RAST.CDS.2984

36. DTMP Kinase, EC 2.7.4.12, 2.7.4.13, 2.7.4.9
   ATP + dTMP → ADP + dTDP  (cytoplasm)

37. Nucleoside-Diphosphate Kinase (ATP:dTDP), EC 2.7.4.6
   ATP + dTDP ⇌ ADP + dTTP  (cytoplasm)

38. UMP Kinase, EC 2.7.4.14, 2.7.4.22, 2.7.4.4
   ATP + UMP ⇌ ADP + UDP  (cytoplasm)

Genes: ERR2221369.contigs.RAST.CDS.696, ERR2221369.contigs.RAST.CDS.545, ERR2221369.contigs.RAST.CDS.1536, ERR2221369.contigs.RAST.CDS.2475, ERR2221369.contigs.RAST.CDS.904, ERR2221369.contigs.RAST.CDS.2996, ERR2221369.contigs.RAST.CDS.2686, ERR2221369.contigs.RAST.CDS.2808, ERR2221369.contigs.RAST.CDS.2143, ERR2221369.contigs.RAST.CDS.1233, ERR2221369.contigs.RAST.CDS.2606, ERR2221369.contigs.RAST.CDS.364, ERR2221369.contigs.RAST.CDS.428, ERR2221369.contigs.RAST.CDS.2635, ERR2221369.contigs.RAST.CDS.1374, ERR2221369.contigs.RAST.CDS.219, ERR2221369.contigs.RAST.CDS.2908, ERR2221369.contigs.RAST.CDS.1247, ERR2221369.contigs.RAST.CDS.1447, ERR2221369.contigs.RAST.CDS.1093, ERR2221369.contigs.RAST.CDS.3001, ERR2221369.contigs.RAST.CDS.2985, ERR2221369.contigs.RAST.CDS.2984

Subsystem: Nucleotide interconversion